Valine, leucine and isoleucine degradation in Bacillus xerothermodurans ATCC 27380
Subsystem of EMBL GEMs Bacillus xerothermodurans ATCC 27380, a genome-scale metabolic model of Bacillus xerothermodurans ATCC 27380. It holds 4 reactions and 4 genes.
The model file names no subsystems; reactions are grouped by the subsystem or pathway that their identifiers have in BiGG, VMH, KEGG or MetaCyc, so a group may be only a fragment of its pathway.

1. 3-hydroxyacyl-CoA dehydratase (3-hydroxyisobutyryl-CoA) (mitochondria) (ECOAH12), EC 4.2.1.17
   H2O + 2-Methylprop-2-enoyl-CoA => (S)-3-Hydroxyisobutyryl-CoA  (cytosol)

2. 2-oxoisovalerate dehydrogenase (acylating; 4-methyl-2-oxopentaoate) (OIVD1r), EC 1.2.1.25
   4-Methyl-2-oxopentanoate + Coenzyme A + Nicotinamide adenine dinucleotide => CO2 + Nicotinamide adenine dinucleotide - reduced + Isovaleryl-CoA  (cytosol)
   Genes: WP_089199168.1 and WP_089199169.1 and WP_089199170.1 and WP_089199171.1

3. 2-oxoisovalerate dehydrogenase (acylating; 3-methyl-2-oxobutanoate) (OIVD2), EC 1.2.1.25
   3-Methyl-2-oxobutanoate + Coenzyme A + Nicotinamide adenine dinucleotide => CO2 + Nicotinamide adenine dinucleotide - reduced + Isobutyryl-CoA  (cytosol)
   Genes: WP_089199168.1 and WP_089199169.1 and WP_089199170.1 and WP_089199171.1

4. 2-oxoisovalerate dehydrogenase (acylating; 3-methyl-2-oxopentanoate) (OIVD3), EC 1.2.1.25
   (S)-3-Methyl-2-oxopentanoate + Coenzyme A + Nicotinamide adenine dinucleotide => CO2 + Nicotinamide adenine dinucleotide - reduced + 2-Methylbutanoyl-CoA  (cytosol)
   Genes: WP_089199168.1 and WP_089199169.1 and WP_089199170.1 and WP_089199171.1